Pathway: Citrate cycle (TCA cycle) - Vibrio chaetopteri
KEGG pathway vck00020
Organism: Vibrio chaetopteri (Prokaryotes > Bacteria > other Gammaproteobacteria > Vibrio)
Derived from the reference map by orthology, which does not show that the pathway is active here.
Class: Metabolism > Carbohydrate metabolism

[Citrate cycle (TCA cycle, Krebs cycle) (module M00009, complete in this genome)]
1. Acetyl-CoA + Oxaloacetate <=> Citrate. Citrate + CoA <=> Acetyl-CoA + H2O + Oxaloacetate (R00351, EC 2.3.3.1, 2.3.3.5). Catalysed by citrate synthase: PG915_04365; 2-methylcitrate synthase: prpC (PG915_09250).
2. Citrate <=> Isocitrate. Citrate <=> cis-Aconitate + H2O (R01325, EC 4.2.1.3). Catalysed by aconitate hydratase 2 / 2-methylisocitrate dehydratase: acnB (PG915_03170). Then: Isocitrate <=> cis-Aconitate + H2O (R01900, EC 4.2.1.3). Catalysed by aconitate hydratase 2 / 2-methylisocitrate dehydratase: acnB. Alternatively: Citrate <=> Isocitrate (R01324, EC 4.2.1.3). Catalysed by aconitate hydratase 2 / 2-methylisocitrate dehydratase: acnB.
3. Isocitrate => 2-Oxoglutarate. Isocitrate + NADP+ <=> Oxalosuccinate + NADPH + H+ (R01899, EC 1.1.1.42). Catalysed by isocitrate dehydrogenase: PG915_11245. Then: Oxalosuccinate <=> 2-Oxoglutarate + CO2 (R00268, EC 1.1.1.42). Catalysed by isocitrate dehydrogenase: PG915_11245. Alternatively: Isocitrate + NADP+ <=> 2-Oxoglutarate + CO2 + NADPH + H+ (R00267, EC 1.1.1.42). Catalysed by isocitrate dehydrogenase: PG915_11245.
4. 2-Oxoglutarate + Enzyme N6-(lipoyl)lysine => [Dihydrolipoyllysine-residue succinyltransferase] S-succinyldihydrolipoyllysine. 2-Oxoglutarate + Thiamin diphosphate <=> 3-Carboxy-1-hydroxypropyl-ThPP + CO2 (R00621, EC 1.2.4.2). Catalysed by 2-oxoglutarate dehydrogenase E1 component: sucA (PG915_04390). Then: 3-Carboxy-1-hydroxypropyl-ThPP + Enzyme N6-(lipoyl)lysine <=> [Dihydrolipoyllysine-residue succinyltransferase] S-succinyldihydrolipoyllysine + Thiamin diphosphate (R03316, EC 1.2.4.2). Catalysed by 2-oxoglutarate dehydrogenase E1 component: sucA. Alternatively: 2-Oxoglutarate + Enzyme N6-(lipoyl)lysine <=> [Dihydrolipoyllysine-residue succinyltransferase] S-succinyldihydrolipoyllysine + CO2 (R01700, EC 1.2.4.2). Catalysed by 2-oxoglutarate dehydrogenase E1 component: sucA.
5. [Dihydrolipoyllysine-residue succinyltransferase] S-succinyldihydrolipoyllysine <=> Succinyl-CoA + Enzyme N6-(dihydrolipoyl)lysine. Succinyl-CoA + Enzyme N6-(dihydrolipoyl)lysine <=> CoA + [Dihydrolipoyllysine-residue succinyltransferase] S-succinyldihydrolipoyllysine (R02570, EC 2.3.1.61). Catalysed by 2-oxoglutarate dehydrogenase E2 component (dihydrolipoamide succinyltransferase): odhB (PG915_04395).
6. Enzyme N6-(dihydrolipoyl)lysine <=> Enzyme N6-(lipoyl)lysine. Enzyme N6-(dihydrolipoyl)lysine + NAD+ <=> Enzyme N6-(lipoyl)lysine + NADH + H+ (R07618, EC 1.8.1.4). Catalysed by dihydrolipoyl dehydrogenase: lpdA (PG915_02845), lpdA (PG915_19310).
7. Succinyl-CoA <=> Succinate. ATP + Succinate + CoA <=> ADP + Orthophosphate + Succinyl-CoA (R00405, EC 6.2.1.5). Catalysed by succinyl-CoA synthetase alpha subunit: sucD (PG915_04405); succinyl-CoA synthetase beta subunit: sucC (PG915_04400).
8. Succinate <=> Fumarate. Quinone + Succinate <=> Hydroquinone + Fumarate (R02164, EC 1.3.5.1). Catalysed by succinate dehydrogenase flavoprotein subunit: sdhA (PG915_04380); succinate dehydrogenase iron-sulfur subunit: PG915_04385; succinate dehydrogenase cytochrome b subunit: sdhC (PG915_04370); succinate dehydrogenase membrane anchor subunit: sdhD (PG915_04375); succinate dehydrogenase flavoprotein subunit: frdA (PG915_15610); succinate dehydrogenase iron-sulfur subunit: PG915_15615; succinate dehydrogenase subunit C: frdC (PG915_15620); succinate dehydrogenase subunit D: frdD (PG915_15625).
9. Fumarate <=> (S)-Malate. (S)-Malate <=> Fumarate + H2O (R01082, EC 4.2.1.2). Catalysed by fumarate hydratase, class I: PG915_07200.
10. (S)-Malate <=> Oxaloacetate. (S)-Malate + NAD+ <=> Oxaloacetate + NADH + H+ (R00342, EC 1.1.1.37). Catalysed by malate dehydrogenase: mdh (PG915_13970).

[Pyruvate oxidation, pyruvate => acetyl-CoA (module M00307, complete in this genome)]
1. Pyruvate + Thiamin diphosphate => 2-(alpha-Hydroxyethyl)thiamine diphosphate. Pyruvate + Thiamin diphosphate <=> 2-(alpha-Hydroxyethyl)thiamine diphosphate + CO2 (R00014, EC 1.2.4.1). Catalysed by pyruvate dehydrogenase E1 component: aceE (PG915_02835).
2. 2-(alpha-Hydroxyethyl)thiamine diphosphate + Enzyme N6-(lipoyl)lysine <=> [Dihydrolipoyllysine-residue acetyltransferase] S-acetyldihydrolipoyllysine + Thiamin diphosphate (R03270, EC 1.2.4.1). Catalysed by pyruvate dehydrogenase E1 component: aceE.
3. [Dihydrolipoyllysine-residue acetyltransferase] S-acetyldihydrolipoyllysine <=> Acetyl-CoA + Enzyme N6-(dihydrolipoyl)lysine. Acetyl-CoA + Enzyme N6-(dihydrolipoyl)lysine <=> CoA + [Dihydrolipoyllysine-residue acetyltransferase] S-acetyldihydrolipoyllysine (R02569, EC 2.3.1.12). Catalysed by pyruvate dehydrogenase E2 component (dihydrolipoyllysine-residue acetyltransferase): aceF (PG915_02840).
Alternative to steps 1-3: Pyruvate => Acetyl-CoA. Pyruvate + CoA + NAD+ <=> Acetyl-CoA + CO2 + NADH + H+ (R00209, EC 1.2.1.104). Catalysed by pyruvate dehydrogenase E1 component: aceE; dihydrolipoyl dehydrogenase: lpdA; pyruvate dehydrogenase E2 component (dihydrolipoyllysine-residue acetyltransferase): aceF.
4. Enzyme N6-(dihydrolipoyl)lysine <=> Enzyme N6-(lipoyl)lysine. Reaction R07618 (lpdA), as in step 6 of module M00009.

[Further reactions]
Oxaloacetate => Phosphoenolpyruvate. ATP + Oxaloacetate <=> ADP + Phosphoenolpyruvate + CO2 (R00341, EC 4.1.1.49). Catalysed by phosphoenolpyruvate carboxykinase (ATP): pckA (PG915_16080).

[Modules complete in this genome]
Citrate cycle, first carbon oxidation, oxaloacetate => 2-oxoglutarate (M00010)
Citrate cycle, second carbon oxidation, 2-oxoglutarate => oxaloacetate (M00011)
Gluconeogenesis, oxaloacetate => fructose-6P (M00003)
Citrate cycle (TCA cycle, Krebs cycle) (M00009)
Pyruvate oxidation, pyruvate => acetyl-CoA (M00307)
Methylcitrate cycle (M00982)
